Clusters of the STRING functional association network
Organism: Salmonella bongori NCTC 12419

Mixed, incl. ATP-dependent protein folding chaperone, and ATPase, AAA-type, core: dnaK, dnaJ, clpP, clpX, lon, htpG, clpS, clpA, cbpA, yegD, clpB, grpE, hslR, hslO_1, hslU, hslV, groES, groEL
Mixed, incl. Nickel cation binding, and Protein maturation: hypA, SBG_RS07035, hyaF2, hyaE2, hyaD2, hyaC2, hyaB2, hyaA2, hyaA, hyaB, hyaC, hyaD, hyaE, hyaF, SBG_RS11855, hypf, hydN, hycI, hycH, hycG, hycF, hycE, hycD, hycC, hycB, hycA, hypB, hypC, hypD, hypE, hybG, hybF, hybE, hybD, hybC, hybB, hybA, hyb0, fdhF
Mixed, incl. Ferredoxin hydrogenase activity, and Peptidase A31 family: hypA, SBG_RS07035, hyaF2, hyaE2, hyaD2, hyaC2, hyaB2, hyaA2, hyaA, hyaB, hyaC, hyaD, hyaE, hyaF, hybG, hybF, hybE, hybD, hybC, hybB, hybA, hyb0
Mixed, incl. Ferredoxin hydrogenase activity, and HupH, C-terminal domain superfamily: hypA, SBG_RS07035, hyaF2, hyaE2, hyaD2, hyaC2, hyaB2, hyaA2, hyaA, hyaB, hyaC, hyaD, hyaE, hyaF
Mixed, incl. Ferredoxin hydrogenase activity, and HupH, C-terminal domain superfamily: hyaA, hyaB, hyaC, hyaD, hyaE, hyaF
Mixed, incl. ATP-dependent protein folding chaperone, and Chaperone DnaJ, C-terminal: dnaK, dnaJ, lon, htpG, cbpA, yegD, clpB, grpE, hslU, hslV, groES, groEL
Mixed, incl. Twin-arginine translocation pathway, signal sequence, bacterial/archaeal, and NrfD family: hybE, hybD, hybC, hybB, hybA, hyb0
Mixed, incl. Formate dehydrogenase complex, and ATPase complex: SBG_RS11855, hypf, hydN, hycI, hycH, hycG, hycF, hycE, hycD, hycC, hycB, hycA, hypA, hypB, hypC, hypD, hypE, fdhF
ATP-dependent protein folding chaperone, and Chaperone DnaJ, C-terminal: dnaK, dnaJ, htpG, grpE, groES, groEL
Mixed, incl. Formate dehydrogenase complex, and NADH-quinone oxidoreductase, chain I: hydN, hycI, hycH, hycG, hycF, hycE, hycD, hycC, hycB, hycA
Formate dehydrogenase complex, and NADH-quinone oxidoreductase, chain I: hycG, hycF, hycE, hycD, hycC
GTPase complex, and ATPase complex: hypA, hypB, hypC, hypD, hypE
Sulfur metabolism: cdsH, ydjN1, ttrA, ttrC, ttrB, ttrS, ttrR, dmlR_6, cysB, phsC, phsB, phsA, cysK, cysM, cysA, cysW, cysU, cysP, sseA, asrA, asrB, asrC, cysC, cysN, cysD, cysH, cysI, cysJ, glpE, cysE, sbp, cysQ
Hydrogen sulfide metabolic process, and Sulfate transport: cdsH, cysB, cysK, cysM, cysA, cysW, cysU, cysP, cysC, cysN, cysD, cysH, cysI, cysJ, cysE, sbp
Hydrogen sulfide metabolic process, and ABC-type sulfate transporter activity: cysA, cysW, cysU, cysP, cysC, cysN, cysD, cysH, cysI, cysJ, sbp
ABC-type sulfate transporter activity, and Sulphate/thiosulphate-binding site: cysA, cysW, cysU, cysP, cysD, sbp
Hydrogen sulfide metabolic process: cysC, cysN, cysH, cysI, cysJ
Sulfur metabolism: ttrA, ttrC, ttrB, phsC, phsB, phsA, sseA, asrA, asrB, asrC, glpE
Sulfur metabolism: ttrA, ttrC, ttrB, phsC, phsB, phsA
Thiosulfate sulfurtransferase activity, and Nitrite and sulphite reductase 4Fe-4S domain containing protein: sseA, asrA, asrB, asrC, glpE
Mixed, incl. Nitrate metabolic process, and Thiamine metabolism: mog, yabJ, yabK, tbpA, iprA, thiL, ybaL, fsr, modF, modE, modA, modB, modC, moaA, moaB, moaC, moaD, moaE, ybhL, moeB, moeA, hcr, hcp_1, thiK, narU, narZ, narY, narW, narV, narI, narJ, narH, narG, narK, yeaR_1, SBG_RS09485, thiD, thiM, hmpA, yfhH, ygaA, norV_3, norW, ygbA, nirB, nirD, nirC, mobA, thiH, thiG, thiF, thiE, thiC, yjeQ, yjeB, ytfE, SBG_RS20985
Mixed, incl. Nitrate metabolic process, and Response to nitrosative stress: ybaL, fsr, hcr, hcp_1, narU, narZ, narY, narW, narV, narI, narJ, narH, narG, narK, yeaR_1, hmpA, yfhH, ygaA, norV_3, norW, ygbA, nirB, nirD, nirC, yjeB, ytfE
Nitrate metabolic process: ybaL, fsr, narU, narZ, narY, narW, narV, narI, narJ, narH, narG, narK, nirB, nirD, nirC
Nitrate metabolic process: narU, narZ, narY, narW, narV, narI, narJ, narH, narG, narK
Nitrate metabolic process: narU, narZ, narY, narW, narV
Nitrate metabolic process: narI, narJ, narH, narG, narK
Mixed, incl. Response to nitrosative stress, and 2Fe-2S: hcr, hcp_1, yeaR_1, hmpA, yfhH, ygaA, norV_3, norW, ygbA, yjeB, ytfE
Response to nitrosative stress, and 2Fe-2S: hcr, hcp_1, hmpA, yjeB, ytfE
Thiamine metabolism, and Molybdopterin cofactor metabolic process: mog, yabJ, yabK, tbpA, thiL, modF, modE, modA, modB, modC, moaA, moaB, moaC, moaD, moaE, ybhL, moeB, moeA, thiK, thiD, thiM, mobA, thiH, thiG, thiF, thiE, thiC, yjeQ
Molybdopterin cofactor metabolic process, and Molybdate ion transport: mog, modF, modE, modA, modB, modC, moaA, moaB, moaC, moaD, moaE, ybhL, moeB, moeA, mobA
Molybdopterin cofactor metabolic process: mog, moaA, moaB, moaC, moaE, moeA
Molybdate ion transport: modF, modE, modA, modB, modC
Thiamine metabolism, and Thiamine transport: yabJ, yabK, tbpA, thiL, thiK, thiD, thiM, thiH, thiG, thiF, thiE, thiC, yjeQ
Thiamine diphosphate metabolic process: thiD, thiM, thiH, thiG, thiF, thiE, thiC
Mostly uncharacterized, incl. Peptidase family M48, and Ferritin-like: ybdR, ybfF, yliG, bssR, yliI, ycaO, yetF, yggG_4, SBG_RS05760, SBG_RS05875, SBG_RS07020, yncB_3, SBG_RS08160, yciF, yciE, SBG_RS08175, yeiO, yggG_3, pbpC, SBG_RS11880, SBG_RS12205, yggG_1, SBOV32171, yqhA, SBG_RS14225, SBOV32211, SBG_RS14235, yghA, yhbO, ydhR, yheT, yheU, prkB, ysgA, yjbB, yjbD, qor
Mixed, incl. Peptidase family M48, and Ferritin-like: ybdR, yliG, bssR, yliI, ycaO, yetF, yggG_4, SBG_RS05760, SBG_RS05875, SBG_RS08160, yciF, yciE, SBG_RS08175, yeiO, yggG_3, pbpC, SBG_RS11880, SBG_RS12205, yggG_1, SBOV32171, yqhA, SBG_RS14225, SBOV32211, SBG_RS14235, yghA, yhbO, yjbB
Mixed, incl. Peptidase family M48, and Ferritin-like: ybdR, ycaO, yetF, yggG_4, SBG_RS05760, SBG_RS05875, SBG_RS08160, yciF, yciE, SBG_RS08175, yggG_3, pbpC, SBG_RS11880, SBG_RS12205, yggG_1, yghA, yhbO, yjbB
Mixed, incl. Ferritin-like, and Ethanol oxidation: ybdR, ycaO, yetF, SBG_RS05760, SBG_RS05875, SBG_RS08160, yciF, yciE, SBG_RS08175, SBG_RS12205, yghA, yhbO
Mixed, incl. Ethanol oxidation, and DJ-1/PfpI: ybdR, SBG_RS05760, SBG_RS05875, SBG_RS12205, yghA, yhbO
Peptidase family M48, and Peptidase inhibitor activity: yggG_4, yggG_3, pbpC, SBG_RS11880, yggG_1, yjbB
